superpathway of purines degradation in plants in Penicillium steckii
Subsystem of Psteckii (Penicillium-GEMs), a genome-scale metabolic model of Penicillium steckii. It holds 4 reactions and 4 genes.
The model file names no subsystems; reactions are grouped by the subsystem or pathway that their identifiers have in BiGG, VMH, KEGG or MetaCyc, so a group may be only a fragment of its pathway.

reaction | equation | compartment | EC | gene rule | PMID
AMP-DEAMINASE-RXN: no name ENZRXN-17047 | H2O + H+ + AMP -> ammonium + IMP | CCO-CYTOSOL | - | PENSP13T00000002990 | -
XMPXAN-RXN: no name ENZRXN66-18857 | H2O + XMP -> xanthosine + phosphate | CCO-CYTOSOL | - | PENSP13T00000001246 or PENSP13T00000008110 | -
RXN-7609: no name ENZRXN-17019 | GMP + H2O -> guanosine + phosphate | CCO-CYTOSOL | - | PENSP13T00000001246 or PENSP13T00000008110 | -
URATE-OXIDASE-RXN: no name ENZRXN-3328 | urate + H2O + oxygen -> 5-hydroxyisourate + hydrogen peroxide | CCO-CYTOSOL | - | PENSP13T00000003646 | -